Clusters of the STRING functional association network
Organism: Oryza sativa Japonica Group
Each line gives the genes, then the name.

B9G290_ORYSJ, Q0JC85_ORYSJ, Q10CJ9_ORYSJ, Q5N9G9_ORYSJ, Q7F8R8_ORYSJ -> Spindle checkpoint signaling
A0A0N7KSD3, A0A0P0YA22, Q0JAG7_ORYSJ, Q6ZBS0_ORYSJ, Q75HB5_ORYSJ -> Mixed, incl. bub1-bub3 complex, and Mad3/BUB1 hoMad3/BUB1 homology region 1
A0A0P0W9M8, Q0DG76_ORYSJ, Q2QLM7_ORYSJ, Q2QML3_ORYSJ, ARF6, Q7XHY6_ORYSJ -> Mixed, incl. Coiled-coil regions of plant-specific actin-binding protein, and Tetratricopeptide repeat 2
A0A0P0VJ73, A0A0P0VWJ5, A0A0P0VX46, A0A0P0X591, Q0JIF1_ORYSJ, Q6K268_ORYSJ -> Mixed, incl. Mitochondrial alanyl-tRNA aminoacylation, and Coiled-coil regions of plant-specific actin-binding protein
A0A0P0WNU6, A0A0P0WPA9, ARF25, Q2QML4_ORYSJ, Q5ZDT9_ORYSJ, Q6K5N1_ORYSJ -> Mixed, incl. tRNA synthetases class II (A), and Tetratricopeptide repeat
A0A0P0VJM3, A0A0P0VS11, A0A0P0YA04, B9FKU1_ORYSJ, CDKB2-1, CYCB1-1, CYCB1-3, CYCA1-2, SDS, CYCA3-2, CYCA2-1, Q2QRF4_ORYSJ, CycF2-1, CKS1, WEE1, CYCA1-1, CYCB2-1, CDKB1-1 -> Cyclin A/B-like, and Cyclin binding
B9FKU1_ORYSJ, CDKB2-1, CYCB1-1, CYCB1-3, CYCA1-2, CYCA2-1, CKS1, WEE1, CYCA1-1, CYCB2-1, CDKB1-1 -> Cyclin A/B-like, and Cyclin binding
CYCB1-3, CYCA2-1, CKS1, WEE1, CDKB1-1 -> Tyrosine-protein kinase, and Cyclin A/B-like
A0A0N7KFB4, A0A0N7KGH1, A0A0N7KHT9, A0A0N7KHU0, A0A0N7KMI8, A0A0N7KPN3, A0A0P0UZD9, A0A0P0V1T6, A0A0P0V586, A0A0P0VEU1, A0A0P0VJ86, A0A0P0VMX7, A0A0P0W1A9, A0A0P0W207, A0A0P0W217, A0A0P0WLY1, A0A0P0XJZ6, A0A0P0XV80, A0A0P0YCF1, ARF12, Q10GN0_ORYSJ, V2, Q5VSA6_ORYSJ, CSLE6, ARF17, Q6K4H9_ORYSJ, Q6K5N5_ORYSJ, Q6Z2K0_ORYSJ, CSLD3, Q84M69_ORYSJ, NP1, Q9AYD5_ORYSJ, RAC1 -> Mixed, incl. HSP90 chaperone cycle for steroid hormone receptors (SHR) in the presence of ligand, and GMC oxidoreductase
A0A0N7KFB4, A0A0N7KGH1, A0A0N7KHT9, A0A0N7KHU0, A0A0N7KMI8, A0A0N7KPN3, A0A0P0UZD9, A0A0P0VEU1, A0A0P0VJ86, A0A0P0VMX7, A0A0P0W207, A0A0P0W217, A0A0P0XV80, A0A0P0YCF1, ARF12, Q10GN0_ORYSJ, Q5VSA6_ORYSJ, CSLE6, ARF17, Q6K4H9_ORYSJ, Q6K5N5_ORYSJ, CSLD3, Q84M69_ORYSJ, NP1, Q9AYD5_ORYSJ -> GMC oxidoreductase, and HSP90 chaperone cycle for steroid hormone receptors (SHR) in the presence of ligand
A0A0N7KFB4, A0A0N7KGH1, A0A0N7KHT9, A0A0N7KHU0, A0A0N7KMI8, A0A0N7KPN3, A0A0P0VJ86, A0A0P0VMX7, A0A0P0W217, A0A0P0YCF1, ARF12, Q10GN0_ORYSJ, Q5VSA6_ORYSJ, ARF17, Q6K4H9_ORYSJ, Q6K5N5_ORYSJ, CSLD3, Q84M69_ORYSJ, NP1 -> GMC oxidoreductase, and HSP90 chaperone cycle for steroid hormone receptors (SHR) in the presence of ligand
A0A0N7KGH1, A0A0N7KHU0, A0A0N7KMI8, A0A0N7KPN3, A0A0P0VJ86, A0A0P0VMX7, A0A0P0W217, A0A0P0YCF1, ARF12, Q10GN0_ORYSJ, Q5VSA6_ORYSJ, Q6K4H9_ORYSJ, Q84M69_ORYSJ -> Mixed, incl. GMC oxidoreductase, and Tetratricopeptide repeat
A0A0N7KHU0, A0A0N7KMI8, A0A0N7KPN3, A0A0P0W217, Q5VSA6_ORYSJ -> Response to cisplatin, and Tetratricopeptide repeat
A0A0P0V1T6, A0A0P0V586, A0A0P0W1A9, A0A0P0XJZ6, V2 -> Mixed, incl. Guanylate kinase, and TPR repeat-containing thioredoxin TTL1-4
A0A0N7KJV4, A0A0P0V8T3, A0A0P0VZM1, A0A0P0WEK5, C7J702_ORYSJ, PBF1, RPN10, RPT1B, PAC1A, TBP1, TBP2, PAF1, PAD1, PAB1, Q10Q05_ORYSJ, Q5SNC0_ORYSJ, Q5VMN4_ORYSJ, Q5VPF1_ORYSJ, OsJ_20263, Q5Z816_ORYSJ, Q653E3_ORYSJ, Q6F321_ORYSJ, Q6H800_ORYSJ, Q6H852_ORYSJ, Q6K5H9_ORYSJ, OJ1112_E06.28, Q6Z2Z3_ORYSJ, Q6Z875_ORYSJ, Q6ZIB4_ORYSJ, OsRPT6, Q7X5X9_ORYSJ, Q851Y6_ORYSJ, OsRPN12, RPN7, Os21D7, Q94E72_ORYSJ, OsPAA2, OsRPT4, OsPBG1, PBD1, PBC1, OsPBB1, OsPBA1, PAG1, PAE1, PAA1, OsRPN11 -> Proteasome, and Proteasome accessory complex
A0A0N7KJV4, A0A0P0V8T3, C7J702_ORYSJ, PBF1, RPN10, RPT1B, PAC1A, TBP2, PAF1, PAD1, PAB1, Q5SNC0_ORYSJ, Q5VMN4_ORYSJ, Q5VPF1_ORYSJ, OsJ_20263, Q653E3_ORYSJ, Q6F321_ORYSJ, Q6H800_ORYSJ, Q6H852_ORYSJ, Q6K5H9_ORYSJ, OJ1112_E06.28, Q6Z875_ORYSJ, Q6ZIB4_ORYSJ, OsRPT6, Q7X5X9_ORYSJ, Q851Y6_ORYSJ, OsRPN12, RPN7, Q94E72_ORYSJ, OsPAA2, OsPBG1, PBD1, PBC1, OsPBB1, OsPBA1, PAG1, PAE1, PAA1, OsRPN11 -> Proteasome, and Proteasome accessory complex
A0A0N7KJV4, A0A0P0V8T3, RPN10, RPT1B, PAC1A, TBP2, PAD1, Q5SNC0_ORYSJ, Q5VMN4_ORYSJ, Q5VPF1_ORYSJ, Q6F321_ORYSJ, Q6H800_ORYSJ, Q6H852_ORYSJ, Q6Z875_ORYSJ, Q6ZIB4_ORYSJ, OsRPT6, Q7X5X9_ORYSJ, Q851Y6_ORYSJ, OsRPN12, RPN7, Q94E72_ORYSJ, OsPAA2, OsPBG1, PBD1, PAE1, OsRPN11 -> Proteasome, and Proteasome regulatory particle, lid subcomplex
PAD1, Q5VMN4_ORYSJ, Q5VPF1_ORYSJ, Q6F321_ORYSJ, Q6H800_ORYSJ, Q6H852_ORYSJ, Q6ZIB4_ORYSJ, OsPAA2, OsPBG1, PBD1, PAE1 -> Threonine protease
Q5VMN4_ORYSJ, Q6F321_ORYSJ, Q6ZIB4_ORYSJ, OsPAA2, PBD1, PAE1 -> Threonine protease
PAD1, Q5VPF1_ORYSJ, Q6H800_ORYSJ, Q6H852_ORYSJ, OsPBG1 -> Proteasome B-type subunit, and Proteasome alpha-type subunit
A0A0N7KJV4, RPN10, RPT1B, TBP2, Q5SNC0_ORYSJ, Q6Z875_ORYSJ, OsRPT6, Q7X5X9_ORYSJ, Q851Y6_ORYSJ, OsRPN12, RPN7, Q94E72_ORYSJ -> 26S proteasome regulatory subunit P45-like, and Proteasome regulatory particle, lid subcomplex
A0A0N7KJV4, RPN10, OsRPT6, Q851Y6_ORYSJ, OsRPN12 -> Mixed, incl. 26S proteasome non-ATPase regulatory subunit 4, and 26S Proteasome non-ATPase regulatory subunit 12/COP9 signalosome complex subunit 4
PBF1, PAF1, PAB1, OsJ_20263, OJ1112_E06.28, PBC1, OsPBB1, OsPBA1, PAG1, PAA1 -> Threonine protease
PAB1, OJ1112_E06.28, PBC1, OsPBB1, OsPBA1 -> Peptidase T1A, proteasome beta-subunit, and Proteasome beta 3 subunit
A0A0P0VZM1, A0A0P0WEK5, TBP1, Q10Q05_ORYSJ, Q6Z2Z3_ORYSJ, Os21D7 -> Mixed, incl. Proteasome storage granule, and 26S proteasome regulatory subunit, C-terminal
A0A0P0XRM8, A3BHX7_ORYSJ, B9FQQ6_ORYSJ, RPT1A, Q5JL19_ORYSJ, Q5TKG0_ORYSJ, Q69X47_ORYSJ, Q6Z921_ORYSJ, Q6ZJI3_ORYSJ, Q7XW77_ORYSJ, OsRPT2b -> Proteasome regulatory particle, base subcomplex, and Endopeptidase activator activity
A0A0P0XRM8, RPT1A, Q5TKG0_ORYSJ, Q69X47_ORYSJ, Q6ZJI3_ORYSJ, OsRPT2b -> 26S proteasome regulatory subunit P45-like, and Endopeptidase activator activity
A0A0N7KH34, A0A0P0UY23, A0A0P0UYQ2, A0A0P0V2V1, A0A0P0V6G8, A0A0P0VF30, A0A0P0W7G3, A0A0P0W7H2, A0A0P0WHC1, A0A0P0X005, A0A0P0X0E0, A0A0P0X6U8, A0A0P0XAH7, A0A0P0XQE9, A0A0P0XW22, A0A0P0Y5Y8, B7EAV1_ORYSJ, C7IZY3_ORYSJ, C7J0Z3_ORYSJ, RUB1, RUB2, RUB3, Ub-CEP52-1, Ub-CEP52-2, RPS27AB, Q0D571_ORYSJ, Q0DHI3_ORYSJ, Q0DK90_ORYSJ, Q0E4T3_ORYSJ, Q0J434_ORYSJ, Q0JI73_ORYSJ, Q109M1_ORYSJ, Q109Y3_ORYSJ, Q10E03_ORYSJ, Q10MI2_ORYSJ, Q2QLM1_ORYSJ, Q2RBM4_ORYSJ, Q5W6S2_ORYSJ, Q67V00_ORYSJ, Q69JN7_ORYSJ, Q69TB0_ORYSJ, Q69Y56_ORYSJ, ATG8E, Q6K9N9_ORYSJ, Q6L508_ORYSJ, ATG8C, Q6Z667_ORYSJ, Q6ZH84_ORYSJ, Q7XCL5_ORYSJ, Q7XK43_ORYSJ, P0482D04.9, UBC5B, OsRad6, Q8W0I1_ORYSJ, Q943L1_ORYSJ, RPS27AA -> Mixed, incl. Ubiquitin-conjugating enzyme E2, and Ubiquitin domain
A0A0P0VF30, A0A0P0W7G3, A0A0P0W7H2, A0A0P0X005, A0A0P0X0E0, A0A0P0X6U8, A0A0P0XQE9, A0A0P0XW22, C7J0Z3_ORYSJ, RUB1, RUB2, RUB3, Ub-CEP52-1, Ub-CEP52-2, RPS27AB, Q0J434_ORYSJ, Q10E03_ORYSJ, Q67V00_ORYSJ, ATG8E, Q6K9N9_ORYSJ, ATG8C, Q6Z667_ORYSJ, Q6ZH84_ORYSJ, Q7XK43_ORYSJ, UBC5B, RPS27AA -> Ubiquitin domain, and Zinc-binding domain, present in Dystrophin, CREB-binding protein.
A0A0P0VF30, A0A0P0W7G3, A0A0P0X005, A0A0P0X0E0, A0A0P0X6U8, RUB1, RUB2, RUB3, Ub-CEP52-1, Q0J434_ORYSJ, Q10E03_ORYSJ, Q67V00_ORYSJ, Q6K9N9_ORYSJ, Q6Z667_ORYSJ, UBC5B, RPS27AA -> Ubiquitin conserved site, and Peptidase C65, otubain, subdomain 1
A0A0P0VF30, A0A0P0X005, A0A0P0X6U8, RUB1, RUB2, RUB3, Ub-CEP52-1, Q67V00_ORYSJ, Q6K9N9_ORYSJ, RPS27AA -> Ubiquitin conserved site
A0A0P0X6U8, RUB2, Ub-CEP52-1, Q6K9N9_ORYSJ, RPS27AA -> Ribosomal protein L40e, and Nedd8-like ubiquitin
A0A0P0XQE9, A0A0P0XW22, C7J0Z3_ORYSJ, Ub-CEP52-2, RPS27AB -> Ubiquitin domain, and Ubiquitin-dependent protein catabolic process via the N-end rule pathway
A0A0N7KH34, A0A0P0UY23, A0A0P0UYQ2, A0A0P0WHC1, A0A0P0XAH7, A0A0P0Y5Y8, B7EAV1_ORYSJ, C7IZY3_ORYSJ, Q0D571_ORYSJ, Q0DHI3_ORYSJ, Q0DK90_ORYSJ, Q0E4T3_ORYSJ, Q109M1_ORYSJ, Q109Y3_ORYSJ, Q10MI2_ORYSJ, Q2QLM1_ORYSJ, Q2RBM4_ORYSJ, Q5W6S2_ORYSJ, Q69TB0_ORYSJ, Q69Y56_ORYSJ, Q6L508_ORYSJ, Q7XCL5_ORYSJ, P0482D04.9, OsRad6, Q8W0I1_ORYSJ, Q943L1_ORYSJ -> Mixed, incl. Synthesis of active ubiquitin: roles of E1 and E2 enzymes, and Ubiquitin-activating enzyme E1 FCCH domain
A0A0N7KH34, A0A0P0UY23, A0A0P0UYQ2, A0A0P0WHC1, C7IZY3_ORYSJ, Q0DHI3_ORYSJ, Q0DK90_ORYSJ, Q0E4T3_ORYSJ, Q5W6S2_ORYSJ, Q7XCL5_ORYSJ, OsRad6 -> Mixed, incl. E3 ubiquitin-protein ligase HECTD1/TRIP12-like, and E3 ubiquitin-protein ligase UBR1-like
A0A0P0UYQ2, A0A0P0WHC1, Q0DHI3_ORYSJ, Q0E4T3_ORYSJ, Q5W6S2_ORYSJ -> E3 ubiquitin-protein ligase HECTD1/TRIP12-like, and E3 ubiquitin-protein ligase UBR1-like
A0A0P0XAH7, A0A0P0Y5Y8, Q109M1_ORYSJ, Q109Y3_ORYSJ, Q10MI2_ORYSJ, Q2QLM1_ORYSJ, Q2RBM4_ORYSJ, Q69Y56_ORYSJ, Q6L508_ORYSJ, P0482D04.9, Q943L1_ORYSJ -> Ubiquitin-activating enzyme E1 FCCH domain, and Synthesis of active ubiquitin: roles of E1 and E2 enzymes
A0A0P0XAH7, Q109M1_ORYSJ, Q109Y3_ORYSJ, Q2RBM4_ORYSJ, P0482D04.9 -> Ubiquitin-activating enzyme E1, and Synthesis of active ubiquitin: roles of E1 and E2 enzymes
A0A0P0Y5Y8, Q10MI2_ORYSJ, Q69Y56_ORYSJ, Q6L508_ORYSJ, Q943L1_ORYSJ -> Ubiquitin-activating enzyme E1 FCCH domain, and Cellular response to water stimulus
A0A0P0VP46, A0A0P0XCP4, Q652U4_ORYSJ, Q65XJ0_ORYSJ, Q6YXU5_ORYSJ, Q6Z668_ORYSJ, Q9AYE3_ORYSJ -> Mixed, incl. E3 ubiquitin-protein ligase CHIP, and Activated TAK1 mediates p38 MAPK activation
